Organism: Pseudothauera lacus. Proteins placed by automatic annotation (unreviewed entries).

Sub-pathway: phosphatidylethanolamine from CDP-diacylglycerol
Step 2 of 2: phosphatidylserine decarboxylase (EC 4.1.1.65). Genes: psd (C8261_05715, A0A2T4IGR6)
  a 1,2-diacyl-sn-glycero-3-phospho-L-serine + H(+) = a 1,2-diacyl-sn-glycero-3-phosphoethanolamine + CO2 [RHEA:20828]

Pathway: phosphatidylethanolamine biosynthesis (phospholipid metabolism) in Pseudothauera lacus.
